Protein biosynthesis > aminoacyl-tRNA synthetase activities > leucine-tRNA ligase
Spirodela polyrhiza, MapMan bin assignment (MapMan store resource 545)

Identifier: 17.2.12
Parent bin: Protein biosynthesis > aminoacyl-tRNA synthetase activities

Genes assigned to this bin (2):
- spipo19g0024100
- spipo3g0076200
